Glycolysis in Helicobacter macacae MIT 99-5501

Class: Carbohydrate degradation. Proteins placed by automatic annotation (unreviewed entries).

Sub-pathway: D-glyceraldehyde 3-phosphate and glycerone phosphate from D-glucose
Step 2 of 4: glucose-6-phosphate isomerase (EC 5.3.1.9). Genes: pgi (HMPREF2086_00143, V8CBR0)
  alpha-D-glucose 6-phosphate = beta-D-fructose 6-phosphate [RHEA:11816]

Sub-pathway: D-glyceraldehyde 3-phosphate from glycerone phosphate
Step 1 of 1: triose-phosphate isomerase (EC 5.3.1.1). Genes: HMPREF2086_00783 (V8CBE7)
  D-glyceraldehyde 3-phosphate = dihydroxyacetone phosphate [RHEA:18585]

Sub-pathway: pyruvate from D-glyceraldehyde 3-phosphate
Step 2 of 5: phosphoglycerate kinase (EC 2.7.2.3). Genes: pgk (HMPREF2086_01080, V8C946)
  (2R)-3-phosphoglycerate + ATP = (2R)-3-phospho-glyceroyl phosphate + ADP [RHEA:14801]
Step 3 of 5: phosphoglycerate mutase (2,3-diphosphoglycerate-dependent) (EC 5.4.2.11); phosphoglycerate mutase (2,3-diphosphoglycerate-independent) (EC 5.4.2.12). Genes: gpmI (HMPREF2086_00195, V8CDP7)
  (2R)-2-phosphoglycerate = (2R)-3-phosphoglycerate [RHEA:15901]
Step 4 of 5: phosphopyruvate hydratase (EC 4.2.1.11). Genes: eno (HMPREF2086_01907, V8C574)
  (2R)-2-phosphoglycerate = phosphoenolpyruvate + H2O [RHEA:10164]
